Ubiquinone biosynthesis in Penicillium nordicum

Class: Cofactor biosynthesis. Proteins placed by automatic annotation (unreviewed entries).

Member: 2-methoxy-6-polyprenyl-1,4-benzoquinol methylase (EC 2.1.1.201). Genes: COQ5 (ACN38_g2724, A0A0M9WIQ1)
  a 2-methoxy-6-(all-trans-polyprenyl)benzene-1,4-diol + S-adenosyl-L-methionine = a 5-methoxy-2-methyl-3-(all-trans-polyprenyl)benzene-1,4-diol + S-adenosyl-L-homocysteine + H(+) [RHEA:28286]
Member: 3-demethylubiquinol 3-O-methyltransferase (EC 2.1.1.64); polyprenyldihydroxybenzoate methyltransferase (EC 2.1.1.114). Genes: COQ3 (ACN38_g4803, A0A0N0RZ38)
  a 3-demethylubiquinol + S-adenosyl-L-methionine = a ubiquinol + S-adenosyl-L-homocysteine + H(+) [RHEA:44380]
  a 3-demethylubiquinone + S-adenosyl-L-methionine = a ubiquinone + S-adenosyl-L-homocysteine [RHEA:81215]
  a 3,4-dihydroxy-5-(all-trans-polyprenyl)benzoate + S-adenosyl-L-methionine = a 4-hydroxy-3-methoxy-5-(all-trans-polyprenyl)benzoate + S-adenosyl-L-homocysteine + H(+) [RHEA:44452]
Member: 4-hydroxybenzoate polyprenyltransferase (EC 2.5.1.39). Genes: ACN38_g8498 (A0A0M8NWA3)
  an all-trans-polyprenyl diphosphate + 4-hydroxybenzoate = a 4-hydroxy-3-(all-trans-polyprenyl)benzoate + diphosphate [RHEA:44504]
Member: 4-hydroxy-3-methoxy-5-polyprenylbenzoate decarboxylase (EC 4.1.1.130). Genes: COQ4 (ACN38_g6515, A0A0M8P8K0)
  a 4-hydroxy-3-methoxy-5-(all-trans-polyprenyl)benzoate + H(+) = a 2-methoxy-6-(all-trans-polyprenyl)phenol + CO2 [RHEA:81179]
Member: 4-hydroxy-3-polyprenylbenzoate 5-hydroxylase (EC 1.14.15.45); 2-methoxy-6-polyprenylphenol 4-hydroxylase (EC 1.14.15.46). Genes: COQ6 (ACN38_g4874, A0A0M8PAQ9)
  a 4-hydroxy-3-(all-trans-polyprenyl)benzoate + 2 reduced [2Fe-2S]-[ferredoxin] + O2 + 2 H(+) = a 3,4-dihydroxy-5-(all-trans-polyprenyl)benzoate + 2 oxidized [2Fe-2S]-[ferredoxin] + H2O [RHEA:81195]
  a 2-methoxy-6-(all-trans-polyprenyl)phenol + 2 reduced [2Fe-2S]-[ferredoxin] + O2 + 2 H(+) = a 2-methoxy-6-(all-trans-polyprenyl)benzene-1,4-diol + 2 oxidized [2Fe-2S]-[ferredoxin] + H2O [RHEA:81183]
Other members. Genes: ACN38_g6082 (A0A0M8P995)
